A KEGG organism pathway
Organism: Methylobacter sp. S3L5C (Prokaryotes > Bacteria > other Gammaproteobacteria > Methylobacter)
Derived from the reference map by orthology, which does not show that the pathway is active here.

## Reactions
* Obtusifoliol => 4alpha-Methyl-5alpha-ergosta-8,14,24(28)-trien-3beta-ol. Obtusifoliol + 3 [Reduced NADPH---hemoprotein reductase] + 3 Oxygen <=> 4alpha-Methyl-5alpha-ergosta-8,14,24(28)-trien-3beta-ol + Formate + 3 [Oxidized NADPH---hemoprotein reductase] + 4 H2O (R05731, EC 1.14.14.154). Catalysed by sterol 14alpha-demethylase: KKZ03_03305.
* Lanosterol => 4,4-Dimethyl-5alpha-cholesta-8,14,24-trien-3beta-ol. Lanosterol + 3 [Reduced NADPH---hemoprotein reductase] + 3 Oxygen <=> 4,4-Dimethyl-5alpha-cholesta-8,14,24-trien-3beta-ol + Formate + 3 [Oxidized NADPH---hemoprotein reductase] + 4 H2O (R05640, EC 1.14.14.154). Catalysed by sterol 14alpha-demethylase: KKZ03_03305.
* Lanosterol => 4,4-Dimethyl-5alpha-cholesta-8,14,24-trien-3beta-ol. Lanosterol + 6 Reduced ferredoxin + 6 H+ + 3 Oxygen <=> 4,4-Dimethyl-5alpha-cholesta-8,14,24-trien-3beta-ol + Formate + 6 Oxidized ferredoxin + 4 H2O (R12323, EC 1.14.15.36). Catalysed by sterol 14alpha-demethylase: KKZ03_03305.

Name of this pathway: Steroid biosynthesis - Methylobacter sp. S3L5C
KEGG pathway mesl00100
Class: Metabolism > Lipid metabolism
